Organism: Edwardsiella tarda FL6-60. Proteins placed by automatic annotation (unreviewed entries).

Sub-pathway: L-lactaldehyde and glycerone phosphate from L-fucose
Step 1 of 3: L-fucose isomerase (EC 5.3.1.25). Genes: fucI (ETAF_0252, A0A0H3DPD9)
  L-fucose = L-fuculose [RHEA:17233]
Step 2 of 3: L-fuculokinase (EC 2.7.1.51). Genes: fucK (ETAF_0251, A0A0H3DPA3)
  L-fuculose + ATP = L-fuculose 1-phosphate + ADP + H(+) [RHEA:12376]
Step 3 of 3: L-fuculose-phosphate aldolase (EC 4.1.2.17). Genes: fucA (ETAF_0254, A0A0H3DM51)
  L-fuculose 1-phosphate = (S)-lactaldehyde + dihydroxyacetone phosphate [RHEA:12933]

Pathway: L-fucose degradation (carbohydrate degradation) in Edwardsiella tarda FL6-60.
